One subsystem of AGORA2 Sphingobium amiense NBRC 102518, a genome-scale metabolic model of Sphingobium amiense NBRC 102518, version 2.01: 8 reactions and 10 genes.

1. 1-pyrroline-5-carboxylate dehydrogenase, EC 1.5.1.12
   1-Pyrroline-5-carboxylate + 2 Water + Nicotinamide adenine dinucleotide → L-glutamate + proton + Nicotinamide adenine dinucleotide - reduced  (cytosol)
   Genes: SAM01S_RS16220 or SAM01S_RS04210

2. Glutamine Synthetase, EC 6.3.1.2
   ATP + L-glutamate + Ammonium → ADP + L-glutamine + proton + hydrogenphosphate  (cytosol)
   Genes: SAM01S_RS02435

3. glutaminase, EC 1.4.1.13, 1.4.7.1, 3.5.1.2, 3.5.1.38, 4.3.3.6, 6.3.4.2, 6.3.5.2, 6.3.5.4, 6.3.5.5
   L-glutamine + Water → L-glutamate + Ammonium  (cytosol)
   Genes: SAM01S_RS02615 or SAM01S_RS08185

4. glutamate dehydrogenase (NAD), EC 1.4.1.4
   L-glutamate + Water + Nicotinamide adenine dinucleotide → 2-Oxoglutarate + proton + Nicotinamide adenine dinucleotide - reduced + Ammonium  (cytosol)
   Genes: SAM01S_RS19255

5. D-alanine transaminase, EC 2.6.1.21
   2-Oxoglutarate + D-alanine ⇌ D-Glutamate + Pyruvate  (cytosol)
   Genes: SAM01S_RS14105

6. glutamate racemase, EC 5.1.1.3
   D-Glutamate ⇌ L-glutamate  (cytosol)
   Genes: SAM01S_RS04955

7. L-Glutamate:NADP+ oxidoreductase (transaminating), EC 1.4.1.13
   2 L-glutamate + Nicotinamide adenine dinucleotide phosphate ⇌ 2-Oxoglutarate + L-glutamine + proton + Nicotinamide adenine dinucleotide phosphate - reduced  (cytosol)
   Genes: SAM01S_RS12630 and SAM01S_RS12635

8. 1-pyrroline-5-carboxylate dehydrogenase, EC 1.5.1.12
   L-Glutamate 5-semialdehyde + Water + Nicotinamide adenine dinucleotide → L-glutamate + 2 proton + Nicotinamide adenine dinucleotide - reduced  (cytosol)
   Genes: SAM01S_RS04210 or SAM01S_RS16220

Genes: SAM01S_RS14105, SAM01S_RS02435, SAM01S_RS19255, SAM01S_RS02615, SAM01S_RS08185, SAM01S_RS12630, SAM01S_RS12635, SAM01S_RS04955, SAM01S_RS16220, SAM01S_RS04210

Subsystem: Glutamate metabolism